Pathway: Fructose and mannose metabolism - Streptomyces akebiae
KEGG pathway sakb00051
Organism: Streptomyces akebiae (Prokaryotes > Bacteria > Actinomycetota > Streptomyces)
Derived from the reference map by orthology, which does not show that the pathway is active here.
Class: Metabolism > Carbohydrate metabolism

[GDP-Man biosynthesis, Fru-6P => GDP-Man (module M01000, complete in this genome)]
1) D-Fructose 6-phosphate <=> D-Mannose 6-phosphate. D-Mannose 6-phosphate <=> D-Fructose 6-phosphate (R00772, EC 5.3.1.8). Catalysed by mannose-6-phosphate isomerase: manA (K1J60_26735).
2) D-Mannose 6-phosphate <=> D-Mannose 1-phosphate (R01818, EC 5.4.2.8). Catalysed by phosphomannomutase: K1J60_16105, K1J60_26720; mannose-1-phosphate guanylyltransferase / phosphomannomutase: K1J60_37505.
3) D-Mannose 1-phosphate => GDP-mannose. GTP + D-Mannose 1-phosphate <=> Diphosphate + GDP-mannose (R00885, EC 2.7.7.13). Catalysed by mannose-1-phosphate guanylyltransferase: K1J60_26665; mannose-1-phosphate guanylyltransferase / phosphomannomutase: K1J60_37505.

[GDP-L-Fuc biosynthesis, GDP-Man => GDP-L-Fuc (module M01016, complete in this genome)]
1) GDP-mannose => GDP-4-dehydro-6-deoxy-D-mannose. GDP-mannose <=> GDP-4-dehydro-6-deoxy-D-mannose + H2O (R00888, EC 4.2.1.47). Catalysed by GDPmannose 4,6-dehydratase: gmd (K1J60_30690).
2) GDP-4-dehydro-6-deoxy-D-mannose => GDP-L-fucose. GDP-L-fucose + NADP+ <=> GDP-4-dehydro-6-deoxy-D-mannose + NADPH + H+ (R05692, EC 1.1.1.271). Catalysed by GDP-L-fucose synthase: K1J60_30680.

[Further reactions]
* D-Fructose => D-Fructose 6-phosphate. ATP + D-Fructose <=> ADP + D-Fructose 6-phosphate (R00760, EC 2.7.1.4). Catalysed by fructokinase: K1J60_09505, K1J60_34075.
* D-Fructose 6-phosphate => D-Fructose 1,6-bisphosphate. ATP + D-Fructose 6-phosphate <=> ADP + D-Fructose 1,6-bisphosphate (R00756, EC 2.7.1.11). Catalysed by ATP-dependent phosphofructokinase / diphosphate-dependent phosphofructokinase: K1J60_00755, K1J60_13770, K1J60_33070, K1J60_38340.
* D-Fructose 1,6-bisphosphate => D-Fructose 6-phosphate. D-Fructose 1,6-bisphosphate + H2O <=> D-Fructose 6-phosphate + Orthophosphate (R00762, EC 3.1.3.11). Catalysed by fructose-1,6-bisphosphatase II: glpX (K1J60_15500).
* D-Fructose 6-phosphate <=> D-Fructose 1,6-bisphosphate. Diphosphate + D-Fructose 6-phosphate <=> Orthophosphate + D-Fructose 1,6-bisphosphate (R00764, EC 2.7.1.90). Catalysed by ATP-dependent phosphofructokinase / diphosphate-dependent phosphofructokinase: K1J60_00755, K1J60_13770, K1J60_33070, K1J60_38340.
* D-Fructose 1,6-bisphosphate <=> D-Glyceraldehyde 3-phosphate. D-Fructose 1,6-bisphosphate <=> Glycerone phosphate + D-Glyceraldehyde 3-phosphate (R01068, EC 4.1.2.13). Catalysed by fructose-bisphosphate aldolase, class II: fbaA (K1J60_19705), K1J60_41080.
* D-Glyceraldehyde 3-phosphate <=> Glycerone phosphate (R01015, EC 5.3.1.1). Catalysed by triosephosphate isomerase (TIM): tpiA (K1J60_34145).
* D-Fructose 1-phosphate <=> Glycerone phosphate + D-Glyceraldehyde (R02568, EC 4.1.2.13). Catalysed by fructose-bisphosphate aldolase, class II: fbaA, K1J60_41080.
* D-Fructose 1-phosphate => D-Fructose 1,6-bisphosphate. ATP + D-Fructose 1-phosphate <=> ADP + D-Fructose 1,6-bisphosphate (R13203, EC 2.7.1.56). Catalysed by 1-phosphofructokinase: pfkB (K1J60_25565).
* D-Fructose => D-Fructose 1-phosphate. Protein N(pi)-phospho-L-histidine + D-Fructose <=> Protein histidine + D-Fructose 1-phosphate (R03232, EC 2.7.1.202). Catalysed by fructose PTS system EIIBC or EIIC component: K1J60_25570.
* 1,4-beta-D-Mannan => D-Mannose. 1,4-beta-D-Mannan + (n-1) H2O <=> n D-Mannose (R01332, EC 3.2.1.78). Catalysed by mannan endo-1,4-beta-mannosidase: K1J60_38525, K1J60_40575.
* Fructan => D-Fructose. Fructan(n+1) + H2O <=> D-Fructose + Fructan(n) (R00879, EC 3.2.1.80). Catalysed by fructan beta-fructosidase: K1J60_04255.
* L-Rhamnose <=> L-Rhamnulose (R02437, EC 5.3.1.14). Catalysed by L-rhamnose isomerase / sugar isomerase: rhaI (K1J60_02810).
* L-Rhamnulose => L-Rhamnulose 1-phosphate. ATP + L-Rhamnulose <=> ADP + L-Rhamnulose 1-phosphate (R03014, EC 2.7.1.5). Catalysed by rhamnulokinase: K1J60_02820.
* alpha-D-Glucose <=> D-Fructose (R00878, EC 5.3.1.5). Catalysed by xylose isomerase: xylA (K1J60_39835).
* D-Sorbitol => alpha-D-Glucose. D-Sorbitol + Oxygen <=> alpha-D-Glucose + Hydrogen peroxide (R11620, EC 1.1.3.41). Catalysed by alditol oxidase: K1J60_09950.
* L-Fuculose 1-phosphate => (S)-Lactaldehyde + Glycerone phosphate. L-Fuculose 1-phosphate <=> Glycerone phosphate + (S)-Lactaldehyde (R02262, EC 4.1.2.17). Catalysed by L-fuculose-phosphate aldolase: K1J60_34870.
* D-Allose 6-phosphate <=> D-Allulose 6-phosphate (R09030, EC 5.3.1.6). Catalysed by ribose 5-phosphate isomerase B: K1J60_29080, K1J60_42965.
* L-Fucose => L-Fucono-1,5-lactone. L-Fucose + NAD+ <=> L-Fucono-1,5-lactone + NADH + H+ (R08926, EC 1.1.1.122). Catalysed by D-threo-aldose 1-dehydrogenase: K1J60_41870.
* L-Fucono-1,5-lactone => L-Fuconate. L-Fucono-1,5-lactone + H2O <=> L-Fuconate (R10689, EC 3.1.1.120). Catalysed by L-fucono-1,5-lactonase: K1J60_41880.
* L-Fuconate => 2-Dehydro-3-deoxy-L-fuconate. L-Fuconate <=> 2-Dehydro-3-deoxy-L-fuconate + H2O (R03688, EC 4.2.1.68). Catalysed by L-fuconate dehydratase: K1J60_41860.
* D-Mannitol 1-phosphate <=> Mannitol. D-Mannitol 1-phosphate + H2O <=> Mannitol + Orthophosphate (R02167, EC 3.1.3.22). Catalysed by mannitol-1-/sugar-/sorbitol-6-phosphatase: K1J60_15250, K1J60_31710.

[Modules complete in this genome]
* GDP-L-Fuc biosynthesis, GDP-Man => GDP-L-Fuc (M01016)
* GDP-Man biosynthesis, Fru-6P => GDP-Man (M01000)
